Pathway: Dorso-ventral axis formation - Petromyzon marinus (sea lamprey)
KEGG pathway pmrn04320
Organism: Petromyzon marinus (sea lamprey) (Eukaryotes > Animals > other Vertebrates > Jawless fishes)
Genes are placed on KEGG's reference pathway by orthology. The organism may not use every step.
Class: Organismal Systems > Development and regeneration

## Interactions and regulation (reference wiring, genes placed by orthology)
- Key: -> activation, -| inhibition, => induced expression, =| repressed expression, --- binding, -+- dissociation, ..> indirect effect, -/- lost interaction, ... state change.
- SOS1 --- 116951561 [GRB2]/116956114 [GRB2]
- 116956509 [KRAS] --- 116951561 [GRB2]/116956114 [GRB2]
- 116956509 [KRAS] -> 116947503 [BRAF] group (116947503 [BRAF], 116951212 [BRAF], 116952393 [BRAF], 116952677 [BRAF])
- 116947503 [BRAF] group phosphorylates 116953551 [MAP2K1]
- 116953551 [MAP2K1] phosphorylates MAPK1/116958119 [ERK]
- MAPK1/116958119 [ERK] phosphorylates 116957401 [ETS1]
- MAPK1/116958119 [ERK] -| 116945628 [ETV6_7]

## Genes
- 116954198: spire [K02098]
- PIWIL2 (116940246): aubergine [K02156]
- PIWIL1 (116942598): aubergine [K02156]
- CPEB3 (116941242): cytoplasmic polyadenylation element-binding protein 3 isoform X1 [K02602]
- CPEB1 (116941280): cytoplasmic polyadenylation element-binding protein 1 isoform X1 [K02602]
- 116953623: cytoplasmic polyadenylation element-binding protein 1-like isoform X1 [K02602]
- 116957401: C-ets-1 [K02678]
- SOS1 (116939699): son of sevenless [K03099]
- 116945628: ETS translocation variant 6/7 [K03211]
- 116951561: growth factor receptor-bound protein 2 [K04364]
- 116956114: growth factor receptor-bound protein 2-like [K04364]
- 116947503: serine/threonine-protein kinase B-raf-like isoform X1 [K04365; EC 2.7.11.1]
- 116951212: serine/threonine-protein kinase A-Raf-like isoform X1 [K04365; EC 2.7.11.1]
- 116952393: serine/threonine-protein kinase A-Raf-like [K04365; EC 2.7.11.1]
- 116952677: serine/threonine-protein kinase B-raf-like [K04365; EC 2.7.11.1]
- 116953551: dual specificity mitogen-activated protein kinase kinase 1-like [K04368; EC 2.7.12.2]
- MAPK1 (116939125): mitogen-activated protein kinase 1 [K04371; EC 2.7.11.24]
- 116958119: mitogen-activated protein kinase 1-like isoform X1 [K04371; EC 2.7.11.24]
- 116956509: GTPase HRas [K07827]
